Organism: Aegilops tauschii
Source: MapMan bin assignment (PLAZA 5.0)

Genes assigned to this bin (7):
AET4Gv20688400 AET3Gv20706900 AET5Gv20208500 AET4Gv20539000 AET2Gv20384200 AET1Gv20328400 AET4Gv20161600

MapMan bin: Multi-process regulation > Rop-GTPase regulatory system > ROP GTPase effector activities > GTPase effector (BDR)
Identifier: 27.4.5.3
Parent bin: Multi-process regulation > Rop-GTPase regulatory system > ROP GTPase effector activities
